Riboflavin biosynthesis in Saliniradius amylolyticus

Class: Cofactor biosynthesis. Proteins placed by automatic annotation (unreviewed entries).

Sub-pathway: 2-hydroxy-3-oxobutyl phosphate from D-ribulose 5-phosphate
Step 1 of 1: 3,4-dihydroxy-2-butanone-4-phosphate synthase (EC 4.1.99.12). Genes: ribB (HMF8227_00927, A0A2S2E1M1)
  D-ribulose 5-phosphate = (2S)-2-hydroxy-3-oxobutyl phosphate + formate + H(+) [RHEA:18457]

Sub-pathway: 5-amino-6-(D-ribitylamino)uracil from GTP
Step 1 of 4: GTP cyclohydrolase II (EC 3.5.4.25). Genes: ribA (HMF8227_02910, A0A2S2E6S8)
  GTP + 4 H2O = 2,5-diamino-6-hydroxy-4-(5-phosphoribosylamino)-pyrimidine + formate + 2 phosphate + 3 H(+) [RHEA:23704]
Step 2 of 4: diaminohydroxyphosphoribosylaminopyrimidine deaminase (EC 3.5.4.26); 5-amino-6-(5-phosphoribosylamino)uracil reductase (EC 1.1.1.193). Genes: ribD (HMF8227_00925, A0A2S2E2D3)
  2,5-diamino-6-hydroxy-4-(5-phosphoribosylamino)-pyrimidine + H2O + H(+) = 5-amino-6-(5-phospho-D-ribosylamino)uracil + NH4(+) [RHEA:21868]
  5-amino-6-(5-phospho-D-ribitylamino)uracil + NADP(+) = 5-amino-6-(5-phospho-D-ribosylamino)uracil + NADPH + H(+) [RHEA:17845]

Sub-pathway: riboflavin from 2-hydroxy-3-oxobutyl phosphate and 5-amino-6-(D-ribitylamino)uracil
Step 1 of 2: 6,7-dimethyl-8-ribityllumazine synthase (EC 2.5.1.78). Genes: ribH (HMF8227_00928, A0A2S2E1B3)
  (2S)-2-hydroxy-3-oxobutyl phosphate + 5-amino-6-(D-ribitylamino)uracil = 6,7-dimethyl-8-(1-D-ribityl)lumazine + phosphate + 2 H2O + H(+) [RHEA:26152]
